L-tryptophan degradation via kynurenine pathway in Alteribacillus persepolensis

Class: Amino-acid degradation. Proteins placed by automatic annotation (unreviewed entries).

Sub-pathway: L-kynurenine from L-tryptophan
Step 1 of 2: tryptophan 2,3-dioxygenase (EC 1.13.11.11). Genes: kynA (SAMN05192534_14114, A0A1G8K4L0)
  L-tryptophan + O2 = N-formyl-L-kynurenine [RHEA:24536]
Step 2 of 2: arylformamidase (EC 3.5.1.9). Genes: kynB (SAMN05192534_14113, A0A1G8K4M7)
  N-formyl-L-kynurenine + H2O = L-kynurenine + formate + H(+) [RHEA:13009]
